Organism: Dialister histaminiformans. Proteins placed by automatic annotation (unreviewed entries).

Member: pyruvate, water dikinase (EC 2.7.9.2). Genes: SAMN02910343_00241 (A0A1G5UZS4)
  pyruvate + ATP + H2O = phosphoenolpyruvate + AMP + phosphate + 2 H(+) [RHEA:11364]
Member: triose-phosphate isomerase (EC 5.3.1.1). Genes: tpiA (SAMN02910343_00448, A0A1G5V7Q4)
  D-glyceraldehyde 3-phosphate = dihydroxyacetone phosphate [RHEA:18585]
Member: L-serine ammonia-lyase (EC 4.3.1.17). Genes: SAMN02910343_00710 (A0A1G5VK43)
  L-serine = pyruvate + NH4(+) [RHEA:19169]

Pathway: gluconeogenesis (carbohydrate biosynthesis) in Dialister histaminiformans.
